# Tryptophan metabolism - Micromonospora terminaliae
KEGG pathway mtem00380
Organism: Micromonospora terminaliae (Prokaryotes > Bacteria > Actinomycetota > Micromonospora)
Projected from a reference pathway through KEGG orthologs, so not all of it need apply to this organism.
Class: Metabolism > Amino acid metabolism

## Tryptophan metabolism, tryptophan => kynurenine => 2-aminomuconate (module M00038, partly present)
Step 1: L-Tryptophan => L-Formylkynurenine. L-Tryptophan + Oxygen <=> L-Formylkynurenine (R00678, EC 1.13.11.11). Catalysed by tryptophan 2,3-dioxygenase: GCE86_19415.
Step 2: L-Formylkynurenine => L-Kynurenine. Reaction R01959. No gene is listed for this step.
Step 3: L-Kynurenine => 3-Hydroxy-L-kynurenine. L-Kynurenine + Oxygen + NADPH + H+ <=> 3-Hydroxy-L-kynurenine + NADP+ + H2O (R01960, EC 1.14.13.9). Catalysed by kynurenine 3-monooxygenase: GCE86_19405.
Step 4: 3-Hydroxy-L-kynurenine => 3-Hydroxyanthranilate. 3-Hydroxy-L-kynurenine + H2O <=> 3-Hydroxyanthranilate + L-Alanine (R02668, EC 3.7.1.3). Catalysed by kynureninase: kynU (GCE86_19410).
Step 5: 3-Hydroxyanthranilate => 2-Amino-3-carboxymuconate semialdehyde. 3-Hydroxyanthranilate + Oxygen <=> 2-Amino-3-carboxymuconate semialdehyde (R02665, EC 1.13.11.6). Catalysed by 3-hydroxyanthranilate 3,4-dioxygenase: GCE86_19370.
Step 6: 2-Amino-3-carboxymuconate semialdehyde => 2-Aminomuconate semialdehyde. 2-Amino-3-carboxymuconate semialdehyde <=> 2-Aminomuconate semialdehyde + CO2 (R04323, EC 4.1.1.45). Catalysed by aminocarboxymuconate-semialdehyde decarboxylase: GCE86_19365.
Step 7: 2-Aminomuconate semialdehyde => 2-Aminomuconate. 2-Aminomuconate semialdehyde + NAD+ + H2O <=> 2-Aminomuconate + H+ + NADH (R03889, EC 1.2.1.32). Catalysed by aminomuconate-semialdehyde/2-hydroxymuconate-6-semialdehyde dehydrogenase: GCE86_19400.

## Further reactions
- 3-Hydroxyanthranilate => Cinnavalininate. 2 3-Hydroxyanthranilate + 4 Oxygen <=> Cinnavalininate + 2 Superoxide + 2 Hydrogen peroxide + 2 H+ (R02670, EC 1.11.1.21, 1.11.1.6). Catalysed by catalase: GCE86_03660; catalase-peroxidase: katG (GCE86_14370).
- Indole-3-acetaldehyde => Indole-3-acetate. Indole-3-acetaldehyde + NAD+ + H2O <=> Indole-3-acetate + NADH + H+ (R02678, EC 1.2.1.3). Catalysed by aldehyde dehydrogenase (NAD+): GCE86_04835, GCE86_29510.
- (Indol-3-yl)acetamide => Indole-3-acetate. (Indol-3-yl)acetamide + H2O <=> Indole-3-acetate + Ammonia (R03096, EC 3.5.1.4). Catalysed by amidase: GCE86_18205, GCE86_19360, GCE86_30140.
- L-Formylkynurenine => Formylanthranilate. L-Formylkynurenine + H2O <=> Formylanthranilate + L-Alanine (R03936, EC 3.7.1.3). Catalysed by kynureninase: kynU.
- L-Kynurenine => Anthranilate. L-Kynurenine + H2O <=> Anthranilate + L-Alanine (R00987, EC 3.7.1.3). Catalysed by kynureninase: kynU.
- 2-Oxoadipate => Glutaryl-CoA. 2-Oxoadipate + CoA + NAD+ <=> Glutaryl-CoA + CO2 + NADH + H+ (R01933, EC 1.2.1.-). Catalysed by dihydrolipoyl dehydrogenase: lpdA (GCE86_17320).
- Glutaryl-CoA => Crotonoyl-CoA. Glutaryl-CoA + Electron-transferring flavoprotein <=> Crotonoyl-CoA + Reduced electron-transferring flavoprotein + CO2 (R02488, EC 1.3.8.6). Catalysed by glutaryl-CoA dehydrogenase: GCE86_28215.
- Crotonoyl-CoA => (S)-3-Hydroxybutanoyl-CoA. (S)-3-Hydroxybutanoyl-CoA <=> Crotonoyl-CoA + H2O (R03026, EC 4.2.1.17). Catalysed by enoyl-CoA hydratase: GCE86_00405.
- Acetoacetyl-CoA => Acetyl-CoA. 2 Acetyl-CoA <=> CoA + Acetoacetyl-CoA (R00238, EC 2.3.1.9). Catalysed by acetyl-CoA C-acetyltransferase: GCE86_20110, GCE86_26565, GCE86_30060.
- 2-Aminomuconate => gamma-Oxalocrotonate. 2-Aminomuconate + H2O <=> gamma-Oxalocrotonate + Ammonia (R03887, EC 3.5.99.5). Catalysed by 2-aminomuconate deaminase: GCE86_19375.
- 5-Hydroxyindoleacetaldehyde => 5-Hydroxyindoleacetate. 5-Hydroxyindoleacetaldehyde + NAD+ + H2O <=> 5-Hydroxyindoleacetate + H+ + NADH (R04903, EC 1.2.1.3). Catalysed by aldehyde dehydrogenase (NAD+): GCE86_04835, GCE86_29510.
